Lipid metabolism > fatty acid biosynthesis > plastidial fatty acid synthase (ptFAS) system
Malus domestica, MapMan bin assignment (PLAZA 5.0)

Identifier: 5.1.4
Parent bin: Lipid metabolism > fatty acid biosynthesis
Child terms with annotated genes: Lipid metabolism > fatty acid biosynthesis > plastidial fatty acid synthase (ptFAS) system > acyl carrier protein (ptACP) (10); Lipid metabolism > fatty acid biosynthesis > plastidial fatty acid synthase (ptFAS) system > ketoacyl-ACP synthase (ptKAS) activities (12); Lipid metabolism > fatty acid biosynthesis > plastidial fatty acid synthase (ptFAS) system > hydroxyacyl-ACP dehydratase (ptHD) (3); Lipid metabolism > fatty acid biosynthesis > plastidial fatty acid synthase (ptFAS) system > ketoacyl-ACP reductase (KAR) (3); Lipid metabolism > fatty acid biosynthesis > plastidial fatty acid synthase (ptFAS) system > enoyl-ACP reductase (ER) (6); Lipid metabolism > fatty acid biosynthesis > plastidial fatty acid synthase (ptFAS) system > elongation of exogenous fatty acid chains (2); Lipid metabolism > fatty acid biosynthesis > plastidial fatty acid synthase (ptFAS) system > termination of fatty acid chains (6)

Lipid metabolism > fatty acid biosynthesis > plastidial fatty acid synthase (ptFAS) system > acyl carrier protein (ptACP) (10):
MD12G1231000 MD06G1132700 MD16G1176100 MD15G1211200 MD12G1230700 MD13G1174500 MD00G1052000 MD17G1150100 MD09G1176700 MD06G1091400

Lipid metabolism > fatty acid biosynthesis > plastidial fatty acid synthase (ptFAS) system > ketoacyl-ACP synthase (ptKAS) activities (12):
MD09G1022600, MD08G1135900, MD04G1084900, MD12G1033000, MD06G1063400, MD04G1085000, MD06G1110900, MD10G1264200, MD15G1221800, MD14G1131500, MD02G1097200, MD05G1286700

Lipid metabolism > fatty acid biosynthesis > plastidial fatty acid synthase (ptFAS) system > hydroxyacyl-ACP dehydratase (ptHD) (3):
MD00G1064800, MD08G1220800, MD15G1411500

Lipid metabolism > fatty acid biosynthesis > plastidial fatty acid synthase (ptFAS) system > ketoacyl-ACP reductase (KAR) (3):
- MD13G1112000
- MD14G1162300
- MD16G1111600

Lipid metabolism > fatty acid biosynthesis > plastidial fatty acid synthase (ptFAS) system > enoyl-ACP reductase (ER) (6):
MD03G1016800, MD11G1017400, MD12G1059400, MD12G1059500, MD14G1058600, MD14G1058700

Lipid metabolism > fatty acid biosynthesis > plastidial fatty acid synthase (ptFAS) system > elongation of exogenous fatty acid chains (2):
MD04G1018900, MD04G1018700

Lipid metabolism > fatty acid biosynthesis > plastidial fatty acid synthase (ptFAS) system > termination of fatty acid chains (6):
- MD02G1042500
- MD02G1062000
- MD02G1127500
- MD05G1172000
- MD06G1138100
- MD14G1153700
